Glutamatergic synapse - Balaenoptera acutorostrata scammoni (minke whale)
KEGG pathway bacu04724
Organism: Balaenoptera acutorostrata scammoni (minke whale) (Eukaryotes > Animals > Mammals > Artiodactyla)
Derived from the reference map by orthology, which does not show that the pathway is active here.
Class: Organismal Systems > Nervous system

## Interactions and regulation (reference wiring, genes placed by orthology)
* GRM7 activates GNAI3 group (GNAI3, GNAI2, GNAI1, GNAO1, GNB1, GNB2, GNB3, GNB4, GNB5, GNG2, GNG4, GNG5, GNG7, GNG8, GNG11, GNG12, GNG13, GNGT1, LOC103000822, LOC114237263, LOC114238276).
* GNAI3 group activates KCNJ3.
* GNAI3 group inhibits ADCY1 group (ADCY1, ADCY2, ADCY3, ADCY4, ADCY5, ADCY6, ADCY7, ADCY8, ADCY9) and CACNA1A.
* ADCY1 group activates 3',5'-Cyclic AMP.
* 3',5'-Cyclic AMP activates PRKACA/PRKACB.
* KCNJ3 inhibits CACNA1A.
* LZTS3 binds SHANK1/SHANK3/SHANK2.
* SHANK1/SHANK3/SHANK2 binds HOMER1/HOMER3/HOMER2.
* HOMER1/HOMER3/HOMER2 binds HOMER1/HOMER3/HOMER2.
* HOMER1/HOMER3/HOMER2 binds GRM5.
* GRM5 activates GRIN1 group (GRIN1, GRIN2A, GRIN2B, GRIN2C, GRIN2D, GRIN3A, GRIN3B), TRPC1, GNAQ and GNAS/103004158 [GNAS].
* GRM5 binds HOMER1/HOMER3/HOMER2.
* GRM5 binds NCDN.
* GRIN1 group binds DLG4.
* DLG4 binds DLGAP1.
* DLGAP1 binds SHANK1/SHANK3/SHANK2.
* GNAS/103004158 [GNAS] activates ADCY1 group.
* ADCY1 group activates L-Glutamine.
* L-Glutamine activates PRKACA/PRKACB.
* GNAQ activates PLCB4 group (PLCB4, PLCB3, PLCB2, PLCB1).
* PLCB4 group activates D-myo-Inositol 1,4,5-trisphosphate and Diacylglycerol.
* Diacylglycerol activates PRKCA/PRKCB/PRKCG.
* PRKCA/PRKCB/PRKCG activates PLA2G4B group (PLA2G4B, PLA2G4F, PLA2G4D, PLA2G4E, PLA2G4A), PLD1/PLD2 and MAPK1/MAPK3.
* D-myo-Inositol 1,4,5-trisphosphate activates ITPR1/ITPR2/ITPR3.
* HOMER1/HOMER3/HOMER2 binds ITPR1/ITPR2/ITPR3.
* PPP3CA group (PPP3CA, PPP3CC, PPP3CB, PPP3R2, PPP3R1) activates GRM5.
* L-Glutamate activates GRM5, GRM3, GRM4/GRM8, GRM2/GRM3, GRIK1 group (GRIK1, GRIK2, GRIK3, GRIK4, GRIK5), GRIA1 group (GRIA1, GRIA2, GRIA3, GRIA4), GRIN1 group, GRM4/GRM6 and GRM7/GRM8.
* GRM2/GRM3 activates GNAI3 group and GRK3/GRK2.
* GRM4/GRM8 activates GNAI3 group.
* GRM2/GRM3 activates GNAI2 group (GNAI3, GNAI2, GNAI1, GNAO1).
* GNAI2 group inhibits ADCY1 group.
* GRM7/GRM8 activates GNAI2 group.
* GRM4/GRM6 activates GNAI2 group.
* Calcium cation activates PRKCA/PRKCB/PRKCG.

## Genes
* GRK3 (103005732): G protein-coupled receptor kinase 3 [K00910; EC 2.7.11.15]
* GRK2 (103019615): G protein-coupled receptor kinase 2 [K00910; EC 2.7.11.15]
* PLD1 (102999715): phospholipase D1 [K01115; EC 3.1.4.4]
* PLD2 (103008865): phospholipase D2 [K01115; EC 3.1.4.4]
* GLS2 (103003592): glutaminase 2 [K01425; EC 3.5.1.2]
* GLS (103020183): glutaminase [K01425; EC 3.5.1.2]
* GLUL (103001460): glutamate-ammonia ligase [K01915; EC 6.3.1.2]
* PRKCA (103004532): protein kinase C alpha [K02677; EC 2.7.11.13]
* CACNA1A (103007483): calcium voltage-gated channel subunit alpha1 A [K04344]
* PRKACA (103000011): protein kinase cAMP-activated catalytic subunit alpha [K04345; EC 2.7.11.11]
* PRKACB (103008319): protein kinase cAMP-activated catalytic subunit beta [K04345; EC 2.7.11.11]
* GNG12 (114236417): guanine nucleotide-binding protein G(I)/G(S)/G(O) subunit gamma-12 [K04347]
* PPP3CA (102997475): protein phosphatase 3 catalytic subunit alpha [K04348; EC 3.1.3.16]
* PPP3CC (103008480): protein phosphatase 3 catalytic subunit gamma [K04348; EC 3.1.3.16]
* PPP3CB (103009446): protein phosphatase 3 catalytic subunit beta [K04348; EC 3.1.3.16]
* MAPK1 (102999619): mitogen-activated protein kinase 1 [K04371; EC 2.7.11.24]
* MAPK3 (103002590): mitogen-activated protein kinase 3 [K04371; EC 2.7.11.24]
* GNAO1 (103011674): G protein subunit alpha o1 [K04534]
* GNB1 (103006513): G protein subunit beta 1 [K04536]
* GNB2 (103000308): G protein subunit beta 2 [K04537]
* GNB4 (103001811): G protein subunit beta 4 [K04538]
* GNB5 (103000160): G protein subunit beta 5 [K04539]
* GNG4 (103019275): G protein subunit gamma 4 [K04541]
* LOC103000822 (103000822): guanine nucleotide-binding protein G(I)/G(S)/G(O) subunit gamma-5 [K04542]
* GNG5 (103010553): guanine nucleotide-binding protein G(I)/G(S)/G(O) subunit gamma-5 [K04542]
* LOC114237263 (114237263): guanine nucleotide-binding protein G(I)/G(S)/G(O) subunit gamma-5 [K04542]
* LOC114238276 (114238276): guanine nucleotide-binding protein G(I)/G(S)/G(O) subunit gamma-5 [K04542]
* GNG7 (103017244): G protein subunit gamma 7 [K04543]
* GNG8 (102997635): G protein subunit gamma 8 [K04544]
* GNG11 (103007358): G protein subunit gamma 11 [K04546]
* GNG13 (103016707): G protein subunit gamma 13 [K04547]
* GNGT1 (103007657): G protein subunit gamma transducin 1 [K04548]
* GRM5 (103017209): glutamate metabotropic receptor 5 [K04604]
* GRM2 (102997832): glutamate metabotropic receptor 2 [K04605]
* GRM3 (102999582): glutamate metabotropic receptor 3 [K04606]
* GRM4 (103020258): glutamate metabotropic receptor 4 [K04607]
* GRM6 (103012357): glutamate metabotropic receptor 6 [K04608]
* GRM7 (103012850): glutamate metabotropic receptor 7 [K04609]
* GRM8 (103008338): glutamate metabotropic receptor 8 [K04610]
* GNAI3 (103008589): G protein subunit alpha i3 [K04630]
* GNAI2 (103010531): G protein subunit alpha i2 [K04630]
* GNAI1 (103017385): G protein subunit alpha i1 [K04630]
* 103004158: neuroendocrine secretory protein 55-like [K04632]
* GNAS (103004432): GNAS complex locus [K04632]
* GNAQ (103018216): G protein subunit alpha q [K04634]
* CACNA1C (103019389): calcium voltage-gated channel subunit alpha1 C [K04850]
* CACNA1D (103001906): calcium voltage-gated channel subunit alpha1 D [K04851]
* ITPR1 (103010644): inositol 1,4,5-trisphosphate receptor type 1 [K04958]
* ITPR2 (103018280): inositol 1,4,5-trisphosphate receptor type 2 [K04959]
* ITPR3 (102999302): inositol 1,4,5-trisphosphate receptor type 3 [K04960]
* TRPC1 (103017673): transient receptor potential cation channel subfamily C member 1 [K04964]
* KCNJ3 (103017653): potassium voltage-gated channel subfamily J member 3 [K04997]
* GRIA1 (103002398): glutamate ionotropic receptor AMPA type subunit 1 [K05197]
* GRIA2 (103017187): glutamate ionotropic receptor AMPA type subunit 2 [K05198]
* GRIA3 (103003674): glutamate receptor 3 [K05199]
* GRIA4 (102999138): glutamate ionotropic receptor AMPA type subunit 4 [K05200]
* GRIK1 (102997186): glutamate ionotropic receptor kainate type subunit 1 [K05201]
* GRIK2 (103002425): glutamate ionotropic receptor kainate type subunit 2 [K05202]
* GRIK3 (103000749): glutamate receptor ionotropic, kainate 3-like [K05203]
* GRIK4 (103002636): glutamate ionotropic receptor kainate type subunit 4 [K05204]
* GRIK5 (103017119): glutamate ionotropic receptor kainate type subunit 5 [K05205]
* GRIN1 (103001022): glutamate ionotropic receptor NMDA type subunit 1 [K05208]
* GRIN2A (103006151): glutamate ionotropic receptor NMDA type subunit 2A [K05209]
* GRIN2B (102999259): glutamate ionotropic receptor NMDA type subunit 2B [K05210]
* GRIN2C (103008767): glutamate ionotropic receptor NMDA type subunit 2C [K05211]
* GRIN2D (103006149): glutamate ionotropic receptor NMDA type subunit 2D [K05212]
* GRIN3A (103009886): glutamate ionotropic receptor NMDA type subunit 3A [K05213]
* GRIN3B (103016685): glutamate ionotropic receptor NMDA type subunit 3B [K05214]
* SLC1A1 (103021071): solute carrier family 1 member 1 [K05612]
* SLC1A2 (103016521): solute carrier family 1 member 2 [K05613]
* SLC1A3 (103006742): solute carrier family 1 member 3 [K05614]
* SLC1A6 (103000803): solute carrier family 1 member 6 [K05617]
* SLC1A7 (103008272): solute carrier family 1 member 7 [K05618]
* PLCB4 (102997432): phospholipase C beta 4 [K05858; EC 3.1.4.11]
* PLCB3 (103006361): phospholipase C beta 3 [K05858; EC 3.1.4.11]
* PLCB2 (103007077): phospholipase C beta 2 [K05858; EC 3.1.4.11]
* PLCB1 (103020805): phospholipase C beta 1 [K05858; EC 3.1.4.11]
* PPP3R2 (103009602): protein phosphatase 3 regulatory subunit B, beta [K06268]
* PPP3R1 (114238791): serine/threonine-protein phosphatase 2B regulatory subunit [K06268]
* GNB3 (103008105): G protein subunit beta 3 [K07825]
* GNG2 (103004854): G protein subunit gamma 2 [K07826]
* ADCY1 (102998650): adenylate cyclase 1 [K08041; EC 4.6.1.1]
* ADCY2 (103020085): adenylate cyclase 2 [K08042; EC 4.6.1.1]
* ADCY3 (103020845): adenylate cyclase 3 [K08043; EC 4.6.1.1]
* ADCY4 (103005549): adenylate cyclase 4 [K08044; EC 4.6.1.1]
* ADCY5 (103006764): adenylate cyclase 5 [K08045; EC 4.6.1.1]
* ADCY6 (103014094): adenylate cyclase 6 [K08046; EC 4.6.1.1]
* ADCY7 (102997912): adenylate cyclase 7 [K08047; EC 4.6.1.1]
* ADCY8 (103019172): adenylate cyclase 8 [K08048; EC 4.6.1.1]
* ADCY9 (103016058): adenylate cyclase 9 [K08049; EC 4.6.1.1]
* DLG4 (103001428): discs large MAGUK scaffold protein 4 [K11828]
* SLC17A8 (103001035): solute carrier family 17 member 8 [K12302]
* SLC17A7 (103002238): solute carrier family 17 member 7 [K12302]
* SLC17A6 (103011040): solute carrier family 17 member 6 [K12302]
* SLC38A3 (103010827): solute carrier family 38 member 3 [K13576]
* SLC38A2 (103002649): solute carrier family 38 member 2 [K14207]
* SLC38A1 (103002201): solute carrier family 38 member 1 [K14990]
* DLGAP1 (103013684): discs, large (Drosophila) homolog-associated protein 1 [K15008]
* SHANK1 (103000086): SH3 and multiple ankyrin repeat domains protein [K15009]
* SHANK3 (103011400): SH3 and multiple ankyrin repeat domains protein [K15009]
* SHANK2 (103013223): SH3 and multiple ankyrin repeat domains protein [K15009]
* HOMER1 (102999525): homer scaffolding protein 1 [K15010]
* HOMER3 (103002366): homer scaffolding protein 3 [K15010]
* HOMER2 (103011519): homer scaffolding protein 2 [K15010]
* PLA2G4B (102999275): phospholipase A2 group IVB [K16342; EC 3.1.1.4]
* PLA2G4F (103008898): phospholipase A2 group IVF [K16342; EC 3.1.1.4]
* PLA2G4D (103009192): phospholipase A2 group IVD [K16342; EC 3.1.1.4]
* PLA2G4E (103012091): cytosolic phospholipase A2 epsilon-like [K16342; EC 3.1.1.4]
* PLA2G4A (103012675): cytosolic phospholipase A2-like [K16342; EC 3.1.1.4]
* PRKCB (103012542): protein kinase C beta [K19662; EC 2.7.11.13]
* PRKCG (103017540): protein kinase C gamma [K19663; EC 2.7.11.13]
* LZTS3 (103004585): leucine zipper putative tumor suppressor 3 [K26472]
* NCDN (103016255): neurochondrin [K27819]
